L-proline biosynthesis in Dichelobacter nodosus VCS1703A

Class: Amino-acid biosynthesis. Proteins placed by automatic annotation (unreviewed entries).

Sub-pathway: L-proline from L-glutamate 5-semialdehyde
Step 1 of 1: pyrroline-5-carboxylate reductase (EC 1.5.1.2). Genes: proC (DNO_0674, A5EV67)
  L-proline + NADP(+) = (S)-1-pyrroline-5-carboxylate + NADPH + 2 H(+) [RHEA:14109]
  L-proline + NAD(+) = (S)-1-pyrroline-5-carboxylate + NADH + 2 H(+) [RHEA:14105]
